Organism: Durio zibethinus
Source: MapMan bin assignment (PLAZA 5.0)

Transferase transferring one-carbon group (46):
Duzib192G0750, Duzib150G0523, Duzib177G1216, Duzib114G0161, Duzib114G0522, Duzib147G0881, Duzib150G0822, Duzib151G0465, Duzib187G1068, Duzib133G1489, Duzib205G0078, Duzib106G1638, Duzib114G0837, Duzib068G0497, Duzib041G0529, Duzib177G0420, Duzib093G2027, Duzib251G0587, Duzib133G1266, Duzib114G0255, Duzib114G1025, Duzib138G0429, Duzib114G0675, Duzib264G1078, Duzib248G1676,
Duzib133G1465, Duzib084G0431, Duzib114G0477, Duzib187G0725, Duzib251G0090, Duzib052G0207, Duzib264G0539, Duzib205G1111, Duzib147G1174, Duzib132G0481, Duzib128G1228, Duzib128G1266, Duzib147G1346, Duzib106G0682, Duzib106G1541, Duzib264G0200, Duzib168G0126, Duzib106G1012, Duzib114G0446, Duzib251G0572, Duzib106G0594

Transferase transferring aldehyde or ketonic group (2):
Duzib068G0557, Duzib205G1833

Acyltransferase (64):
Duzib020G0003, Duzib041G0746, Duzib052G0035, Duzib068G0556, Duzib068G1357, Duzib084G1123, Duzib093G0384, Duzib093G0541, Duzib106G0394, Duzib106G0474, Duzib106G1402, Duzib114G0958, Duzib116G0367, Duzib116G0788, Duzib128G0249, Duzib128G0796, Duzib128G1101, Duzib128G1457, Duzib132G0134, Duzib133G0361, Duzib138G0337, Duzib139G0001, Duzib139G0003, Duzib147G0042, Duzib147G0182,
Duzib147G0295, Duzib147G1499, Duzib147G1642, Duzib150G1553, Duzib151G0271, Duzib168G0221, Duzib168G0377, Duzib177G0787, Duzib177G0897, Duzib177G1210, Duzib187G0710, Duzib192G0058, Duzib192G0356, Duzib192G1037, Duzib205G0069, Duzib205G0187, Duzib205G1623, Duzib205G2068, Duzib212G0044, Duzib232G0001, Duzib235G0355, Duzib248G0101, Duzib248G0274, Duzib248G0748, Duzib248G1174,
Duzib248G1378, Duzib251G0095, Duzib251G0674, Duzib251G0688, Duzib251G0894, Duzib264G0032, Duzib264G0218, Duzib268G0121, Duzib268G0234, Duzib268G0237, Duzib268G0273, Duzib268G0566, Duzib268G0829, Duzib268G1036

Glycosyltransferase (189):
Duzib138G1149 Duzib187G0931 Duzib138G0018 Duzib150G0433 Duzib093G0300 Duzib177G0096 Duzib132G0271 Duzib133G0247 Duzib170G0354 Duzib128G1202 Duzib187G0255 Duzib168G1655 Duzib138G0569 Duzib235G1432 Duzib160G0177 Duzib133G0110 Duzib168G0915 Duzib168G0269 Duzib147G1153 Duzib151G0678 Duzib212G0463 Duzib251G0542 Duzib160G0002 Duzib041G0207 Duzib150G1528
Duzib084G0600 Duzib268G1855 Duzib235G1494 Duzib041G0465 Duzib147G1677 Duzib248G1663 Duzib235G0840 Duzib052G0933 Duzib268G1330 Duzib116G0330 Duzib132G0731 Duzib150G1347 Duzib068G0170 Duzib248G0591 Duzib132G0215 Duzib248G0530 Duzib168G1718 Duzib168G0771 Duzib251G0719 Duzib170G0193 Duzib093G1611 Duzib147G0072 Duzib150G1514 Duzib106G0597 Duzib138G0693
Duzib151G0211 Duzib132G0590 Duzib093G2053 Duzib068G0854 Duzib205G1071 Duzib133G0152 Duzib133G0845 Duzib268G1813 Duzib147G0847 Duzib068G0086 Duzib170G0011 Duzib205G0354 Duzib248G0560 Duzib147G0084 Duzib150G0028 Duzib213G0523 Duzib116G0265 Duzib133G0209 Duzib168G2303 Duzib138G0362 Duzib147G1003 Duzib132G0064 Duzib084G0197 Duzib106G0596 Duzib151G0359
Duzib106G0777 Duzib168G0157 Duzib268G0206 Duzib147G0015 Duzib138G0615 Duzib150G0114 Duzib150G0669 Duzib128G1902 Duzib177G0316 Duzib132G1138 Duzib160G0473 Duzib268G1621 Duzib170G1041 Duzib160G0732 Duzib170G1066 Duzib138G1294 Duzib147G0729 Duzib093G1012 Duzib147G1440 Duzib138G0730 Duzib264G1129 Duzib147G1238 Duzib151G0950 Duzib138G1490 Duzib133G0372
Duzib248G0833 Duzib041G0551 Duzib187G0753 Duzib093G1103 Duzib138G0821 Duzib168G1174 Duzib093G0729 Duzib205G1560 Duzib150G0938 Duzib151G0657 Duzib235G0073 Duzib093G1746 Duzib264G0283 Duzib128G1490 Duzib168G1153 Duzib106G0857 Duzib147G1387 Duzib068G0474 Duzib114G0135 Duzib168G0458 Duzib248G1512 Duzib268G1716 Duzib248G0056 Duzib235G0624 Duzib106G0182
Duzib132G0950 Duzib177G0208 Duzib128G1794 Duzib268G1344 Duzib170G0889 Duzib187G0731 Duzib205G0559 Duzib150G1292 Duzib147G0389 Duzib106G1399 Duzib128G2028 Duzib138G1258 Duzib168G0930 Duzib212G0146 Duzib205G0283 Duzib248G0134 Duzib251G0288 Duzib170G1046 Duzib116G0289 Duzib138G0390 Duzib168G1595 Duzib138G0689 Duzib192G0790 Duzib068G0810 Duzib093G0121
Duzib138G1588 Duzib084G0901 Duzib170G0824 Duzib133G0146 Duzib150G0030 Duzib150G1225 Duzib213G0166 Duzib268G1396 Duzib264G0883 Duzib106G0938 Duzib264G0896 Duzib212G0730 Duzib151G0112 Duzib138G0815 Duzib235G0687 Duzib205G0296 Duzib205G2000 Duzib205G0047 Duzib093G1660 Duzib128G0501 Duzib170G0823 Duzib205G2018 Duzib187G0359 Duzib138G0782 Duzib268G1630
Duzib132G1242 Duzib147G0659 Duzib248G1369 Duzib138G0241 Duzib068G0646 Duzib147G0124 Duzib205G0566 Duzib213G0554 Duzib168G1807 Duzib133G0207 Duzib147G1067 Duzib128G0164 Duzib205G0387 Duzib168G2202

Transferase transferring alkyl or aryl group, other than methyl group (6):
Duzib205G1619, Duzib138G1877, Duzib150G1136, Duzib213G0103, Duzib128G0054, Duzib068G0555

Transferase transferring nitrogenous group (1):
Duzib160G0889

Transferase transferring phosphorus-containing group (341):
Duzib006G0001, Duzib023G0001, Duzib030G0001, Duzib036G0002, Duzib041G0125, Duzib041G0400, Duzib041G0552, Duzib041G0783, Duzib048G0002, Duzib052G0214, Duzib052G0468, Duzib052G0604, Duzib052G0606, Duzib052G0685, Duzib057G0004, Duzib057G0005, Duzib067G0002, Duzib068G0316, Duzib068G0343, Duzib068G0350, Duzib068G0727, Duzib080G0002, Duzib084G0133, Duzib084G0217, Duzib084G0343,
Duzib084G0555, Duzib084G0735, Duzib084G0806, Duzib084G1326, Duzib084G1419, Duzib093G0264, Duzib093G0414, Duzib093G0703, Duzib093G0738, Duzib093G0943, Duzib093G1122, Duzib093G1188, Duzib093G1601, Duzib093G1709, Duzib093G1989, Duzib106G0010, Duzib106G0043, Duzib106G0181, Duzib106G0234, Duzib106G0280, Duzib106G0284, Duzib106G0510, Duzib106G0528, Duzib106G0570, Duzib106G0598,
Duzib106G0612, Duzib106G0649, Duzib106G0658, Duzib106G0924, Duzib106G1034, Duzib106G1053, Duzib106G1091, Duzib106G1365, Duzib106G1540, Duzib106G1545, Duzib106G1744, Duzib106G1792, Duzib106G1821, Duzib106G1886, Duzib106G1938, Duzib106G1980, Duzib114G0039, Duzib114G0045, Duzib114G0141, Duzib114G0143, Duzib114G0173, Duzib114G0183, Duzib114G0209, Duzib114G0292, Duzib114G0359,
Duzib114G0415, Duzib114G0548, Duzib114G0558, Duzib114G0606, Duzib114G0637, Duzib114G0682, Duzib114G0751, Duzib114G0773, Duzib114G0796, Duzib114G0809, Duzib114G0891, Duzib114G0912, Duzib114G0951, Duzib114G0968, Duzib114G1019, Duzib115G0007, Duzib116G0144, Duzib116G0202, Duzib116G0783, Duzib116G0796, Duzib116G0827, Duzib116G0910, Duzib128G0006, Duzib128G0458, Duzib128G0544,
Duzib128G0691, Duzib128G0724, Duzib128G0877, Duzib128G1050, Duzib128G1051, Duzib128G1177, Duzib128G1538, Duzib128G1924, Duzib128G2036, Duzib128G2056, Duzib132G0077, Duzib132G0311, Duzib132G0701, Duzib132G1013, Duzib132G1091, Duzib132G1114, Duzib132G1215, Duzib133G0066, Duzib133G0126, Duzib133G0230, Duzib133G0441, Duzib133G0454, Duzib133G0558, Duzib133G0576, Duzib133G0597,
Duzib133G0605, Duzib133G0658, Duzib133G0738, Duzib133G0769, Duzib133G0873, Duzib133G0903, Duzib133G0940, Duzib133G0985, Duzib133G1115, Duzib133G1141, Duzib133G1222, Duzib133G1428, Duzib133G1469, Duzib133G1547, Duzib138G0067, Duzib138G0101, Duzib138G0561, Duzib138G0784, Duzib138G0859, Duzib138G1107, Duzib138G1150, Duzib138G1159, Duzib138G1371, Duzib138G1440, Duzib138G1555,
Duzib138G1594, Duzib138G1715, Duzib138G1871, Duzib147G0067, Duzib147G0071, Duzib147G0330, Duzib147G0696, Duzib147G0724, Duzib147G0984, Duzib147G1104, Duzib147G1354, Duzib150G0142, Duzib150G0194, Duzib150G0223, Duzib150G0580, Duzib150G0597, Duzib150G0724, Duzib150G1407, Duzib150G1442, Duzib151G0001, Duzib151G0154, Duzib151G0356, Duzib151G0659, Duzib151G1162, Duzib160G0027,
Duzib160G0095, Duzib160G0100, Duzib160G0544, Duzib160G0618, Duzib160G0779, Duzib160G0834, Duzib160G0905, Duzib160G0906, Duzib168G0323, Duzib168G0408, Duzib168G0451, Duzib168G0457, Duzib168G0593, Duzib168G0653, Duzib168G0666, Duzib168G0943, Duzib168G0992, Duzib168G1044, Duzib168G1166, Duzib168G1461, Duzib168G1497, Duzib168G1678, Duzib168G2253, Duzib168G2360, Duzib170G0700,
Duzib170G0766, Duzib170G0922, Duzib170G0948, Duzib170G0993, Duzib170G1150, Duzib177G0286, Duzib177G0383, Duzib177G0883, Duzib177G0998, Duzib177G1028, Duzib179G0003, Duzib179G0005, Duzib187G0313, Duzib187G0325, Duzib187G0367, Duzib187G0405, Duzib187G0473, Duzib187G0560, Duzib187G0711, Duzib187G0786, Duzib187G0821, Duzib187G0875, Duzib187G0906, Duzib187G1073, Duzib187G1180,
Duzib187G1210, Duzib187G1341, Duzib187G1542, Duzib187G1748, Duzib187G1852, Duzib187G1882, Duzib192G0265, Duzib192G0450, Duzib192G0555, Duzib192G0561, Duzib192G0752, Duzib192G0882, Duzib192G1017, Duzib205G0113, Duzib205G0117, Duzib205G0290, Duzib205G0446, Duzib205G0607, Duzib205G0870, Duzib205G1626, Duzib205G1916, Duzib205G2012, Duzib211G0145, Duzib212G0058, Duzib212G0121,
Duzib212G0166, Duzib212G0432, Duzib213G0019, Duzib213G0262, Duzib213G0294, Duzib213G0356, Duzib213G0381, Duzib213G0429, Duzib213G0487, Duzib213G0541, Duzib213G0547, Duzib213G0585, Duzib213G0625, Duzib213G0650, Duzib213G0676, Duzib213G0796, Duzib213G0808, Duzib213G0901, Duzib213G1049, Duzib213G1092, Duzib219G0001, Duzib220G0001, Duzib235G0204, Duzib235G0258, Duzib235G0263,
Duzib235G0299, Duzib235G0315, Duzib235G0359, Duzib235G0410, Duzib235G0661, Duzib235G0747, Duzib235G0765, Duzib235G0790, Duzib235G0924, Duzib235G0990, Duzib235G1113, Duzib235G1185, Duzib235G1276, Duzib235G1284, Duzib235G1363, Duzib235G1538, Duzib248G0275, Duzib248G0660, Duzib248G0805, Duzib248G1206, Duzib248G1613, Duzib248G1614, Duzib248G1670, Duzib251G0111, Duzib251G0294,
Duzib251G0629, Duzib259G0001, Duzib259G0003, Duzib264G0085, Duzib264G0131, Duzib264G0208, Duzib264G0222, Duzib264G0278, Duzib264G0332, Duzib264G0374, Duzib264G0422, Duzib264G0459, Duzib264G0524, Duzib264G0709, Duzib264G0755, Duzib264G0857, Duzib264G1050, Duzib264G1190, Duzib264G1225, Duzib264G1231, Duzib264G1286, Duzib268G0060, Duzib268G0067, Duzib268G0269, Duzib268G0309,
Duzib268G0357, Duzib268G0423, Duzib268G0816, Duzib268G0990, Duzib268G1089, Duzib268G1151, Duzib268G1308, Duzib268G1340, Duzib268G1490, Duzib268G1518, Duzib268G1618, Duzib268G1652, Duzib268G1759, Duzib268G1761, Duzib268G1776, Duzib276G0001

Transferase transferring sulfur-containing group (18):
Duzib106G0811, Duzib068G1355, Duzib114G0829, Duzib147G0284, Duzib147G1314, Duzib205G2072, Duzib213G0415, Duzib114G0441, Duzib128G1612, Duzib093G0072, Duzib177G0374, Duzib128G1481, Duzib128G0827, Duzib213G0815, Duzib132G0977, Duzib128G0322, Duzib106G1147, Duzib213G0458

MapMan bin: Enzyme classification > EC_2 transferases
Identifier: 50.2
Parent bin: Enzyme classification
Child terms with annotated genes: Enzyme classification > EC_2 transferases > EC_2.1 transferase transferring one-carbon group (46); Enzyme classification > EC_2 transferases > EC_2.2 transferase transferring aldehyde or ketonic group (2); Enzyme classification > EC_2 transferases > EC_2.3 acyltransferase (64); Enzyme classification > EC_2 transferases > EC_2.4 glycosyltransferase (189); Enzyme classification > EC_2 transferases > EC_2.5 transferase transferring alkyl or aryl group, other than methyl group (6); Enzyme classification > EC_2 transferases > EC_2.6 transferase transferring nitrogenous group (1); Enzyme classification > EC_2 transferases > EC_2.7 transferase transferring phosphorus-containing group (341); Enzyme classification > EC_2 transferases > EC_2.8 transferase transferring sulfur-containing group (18)
